EMBL GEMs Pseudomonas xinjiangensis NRRL B 51270: Transport
Organism: Pseudomonas xinjiangensis NRRL B 51270
39 reactions and 36 genes.
The model file names no subsystems; reactions are grouped by the subsystem or pathway that their identifiers have in BiGG, VMH, KEGG or MetaCyc, so a group may be only a fragment of its pathway.

reaction | equation | compartment | EC | gene rule | PMID
2PGLYCt6: 2 Phosphoglycolate transport inout via proton symport | H+ [extracellular space] + 2-Phosphoglycolate [extracellular space] <-> 2-Phosphoglycolate [cytosol] + H+ [cytosol] | several | - | - | -
4HTHRtex: 4-hydroxy-L-threonine transport | 4-Hydroxy-L-threonine [extracellular space] <-> 4-Hydroxy-L-threonine [periplasm] | several | - | WP_093392264.1 | -
ARBt2r: L-arabinose transport via proton symport | L-Arabinose [extracellular space] + H+ [extracellular space] <-> L-Arabinose [cytosol] + H+ [cytosol] | several | - | WP_093393549.1 | -
CD2t4: Cadminum transport out via antiport | Cadmium [cytosol] + H+ [extracellular space] + Potassium [extracellular space] -> H+ [cytosol] + Potassium [cytosol] + Cadmium [extracellular space] | several | - | - | -
CITt11: Citrate transport in via Mn complex | Citrate [extracellular space] + H+ [extracellular space] + Mn2+ [extracellular space] -> Citrate [cytosol] + H+ [cytosol] + Mn2+ [cytosol] | several | - | - | -
CITt12: Citrate transport in via Ni complex | Citrate [extracellular space] + H+ [extracellular space] + Nickel [extracellular space] -> Citrate [cytosol] + H+ [cytosol] + Nickel [cytosol] | several | - | - | -
CITt13: Citrate transport in via Co complex | Citrate [extracellular space] + Co2+ [extracellular space] + H+ [extracellular space] -> Citrate [cytosol] + Co2+ [cytosol] + H+ [cytosol] | several | - | - | -
Cut1: Copper export via ATPase | ATP [cytosol] + Cu2+ [cytosol] + H2O [cytosol] -> ADP [cytosol] + H+ [cytosol] + Phosphate [cytosol] + Cu2+ [extracellular space] | several | 3.6.3.4 | WP_093393847.1 or WP_093396991.1 | -
DALAt2r: D-alanine transport via proton symport | D-Alanine [extracellular space] + H+ [extracellular space] <-> D-Alanine [cytosol] + H+ [cytosol] | several | - | WP_093394326.1 or WP_093397447.1 | -
DSERt2: D-serine transport via proton symport | H+ [extracellular space] + D-Serine [extracellular space] <-> H+ [cytosol] + D-Serine [cytosol] | several | - | WP_093394326.1 | -
FORt2: Formate transport in via proton symport | Formate [extracellular space] + H+ [extracellular space] -> Formate [cytosol] + H+ [cytosol] | several | - | WP_093397635.1 | -
GALURt2r: D-galacturonate transport via proton symport, reversible | D-Galacturonate [extracellular space] + H+ [extracellular space] <-> D-Galacturonate [cytosol] + H+ [cytosol] | several | - | WP_093391997.1 | -
GLCURt2r: D-glucuronate transport via proton symport, reversible | D-Glucuronate [extracellular space] + H+ [extracellular space] <-> D-Glucuronate [cytosol] + H+ [cytosol] | several | - | WP_093391997.1 | -
GLUt2r: L glutamate transport via proton symport  reversible | L-Glutamate [extracellular space] + H+ [extracellular space] <-> L-Glutamate [cytosol] + H+ [cytosol] | several | - | WP_093391365.1 | -
GLYBt2r: Glycine betaine transport via proton symport, reversible | Glycine betaine [extracellular space] + H+ [extracellular space] <-> Glycine betaine [cytosol] + H+ [cytosol] | several | - | WP_093393150.1 | -
GLYCOGENt: Glycogen transport in | Glycogen [extracellular space] -> Glycogen [cytosol] | several | - | - | -
HDCAt2: Hexadecanoate transport via proton symport | H+ [extracellular space] + Hexadecanoate (n-C16:0) [extracellular space] -> H+ [cytosol] + Hexadecanoate (n-C16:0) [cytosol] | several | - | WP_093392356.1 | -
HDCAt2pp: Hexadecanoate transport via proton symport | H+ [periplasm] + Hexadecanoate (n-C16:0) [periplasm] -> H+ [cytosol] + Hexadecanoate (n-C16:0) [cytosol] | several | - | WP_093391857.1 or WP_093392356.1 | -
HGt: Mercury transport | Hg2+ [extracellular space] <-> Hg2+ [cytosol] | several | - | - | -
Kt1: Potassium transport via uniport (facilitated diffusion) | Potassium [extracellular space] -> Potassium [cytosol] | several | - | WP_093393376.1 | -
MGt5: Magnesium transport in/out via permease (no H+) | Magnesium [extracellular space] -> Magnesium [cytosol] | several | - | WP_093393921.1 | -
NADHNQR: NADH: quinone oxidoreductas, NQR-type | 4 H+ [cytosol] + Sodium [cytosol] + Nicotinamide adenine dinucleotide - reduced [cytosol] + Ubiquinone-8 [cytosol] -> Nicotinamide adenine dinucleotide [cytosol] + Ubiquinol-8 [cytosol] + 3 H+ [periplasm] + Sodium [periplasm] | several | - | WP_093392539.1 and WP_093392542.1 and WP_093392544.1 and WP_093392546.1 and WP_093392548.1 and WP_093392550.1 | -
NAt3_2: Sodium proton antiporter (H:NA is 2) | Sodium [cytosol] + 2 H+ [extracellular space] -> 2 H+ [cytosol] + Sodium [extracellular space] | several | - | WP_093392875.1 | -
NH4tpp_1: Ammonia ireversible transport (periplasm) | H+ [periplasm] + Ammonium [periplasm] -> H+ [cytosol] + Ammonium [cytosol] | several | - | WP_093396591.1 | -
NO3t2: Nitrate transport in via proton symport | H+ [extracellular space] + Nitrate [extracellular space] -> H+ [cytosol] + Nitrate [cytosol] | several | - | WP_093391943.1 | -
OCDCAt2: Octadecanoate transport via proton symport | H+ [extracellular space] + Octadecanoate (n-C18:0) [extracellular space] -> H+ [cytosol] + Octadecanoate (n-C18:0) [cytosol] | several | - | WP_093392356.1 | -
OCDCAt2pp: Octadecanoate transport via proton symport | H+ [periplasm] + Octadecanoate (n-C18:0) [periplasm] -> H+ [cytosol] + Octadecanoate (n-C18:0) [cytosol] | several | - | WP_093392858.1 | -
OCDCEAt2pp: Octadecenoate transport via proton symport | H+ [periplasm] + Octadecenoate (n-C18:1) [periplasm] -> H+ [cytosol] + Octadecenoate (n-C18:1) [cytosol] | several | - | WP_093392858.1 | -
PACt2r | H+ [extracellular space] + Phenylacetic acid [extracellular space] <-> H+ [cytosol] + Phenylacetic acid [cytosol] | several | - | - | -
PIabc: Phosphate transport via ABC system | ATP [cytosol] + H2O [cytosol] + Phosphate [extracellular space] -> ADP [cytosol] + H+ [cytosol] + 2 Phosphate [cytosol] | several | 3.6.3.27 | WP_093396072.1 | -
PIt7: Phosphate transport in/out via three Na+ symporter | 3 Sodium [extracellular space] + Phosphate [extracellular space] -> 3 Sodium [cytosol] + Phosphate [cytosol] | several | - | WP_093392017.1 | -
RNF: Ferredoxin:NAD oxidoreductase ( 2 protons traslocation) | 3 H+ [cytosol] + Nicotinamide adenine dinucleotide [cytosol] + Ferredoxin (reduced form 4:2) [cytosol] -> Nicotinamide adenine dinucleotide - reduced [cytosol] + 2 H+ [extracellular space] + Ferredoxin (oxidized form 4:2) [cytosol] | several | - | WP_093391961.1 and WP_093391962.1 and WP_093391963.1 and WP_093391964.1 and WP_093391965.1 and WP_093391966.1 | -
SO4t2: Sulfate transport in via proton symport | H+ [extracellular space] + Sulfate [extracellular space] -> H+ [cytosol] + Sulfate [cytosol] | several | - | WP_093391608.1 or WP_093392299.1 or WP_093396389.1 | -
St: Sulfur diffusion | Sulfur [extracellular space] <-> Sulfur [cytosol] | several | - | none (spontaneous) | -
SULabc: Sulfate transport via ABC system | ATP [cytosol] + H2O [cytosol] + Sulfate [extracellular space] -> ADP [cytosol] + H+ [cytosol] + Phosphate [cytosol] + Sulfate [cytosol] | several | 3.6.3.25 | WP_093396389.1 | -
TSULabc: Thiosulfate transport via ABC system | ATP [cytosol] + H2O [cytosol] + Thiosulfate [extracellular space] -> ADP [cytosol] + H+ [cytosol] + Phosphate [cytosol] + Thiosulfate [cytosol] | several | 3.6.3.25 | WP_093396389.1 | -
TTDCAt2: Tetradecanoate transport via proton symport | H+ [extracellular space] + Tetradecanoate (n-C14:0) [extracellular space] -> H+ [cytosol] + Tetradecanoate (n-C14:0) [cytosol] | several | - | WP_093392356.1 | -
URAt2: Uracil transport in via proton symport | H+ [extracellular space] + Uracil [extracellular space] -> H+ [cytosol] + Uracil [cytosol] | several | - | WP_093395073.1 | -
URATEt_1: Urate permease | H+ [extracellular space] + Urate [extracellular space] <-> H+ [cytosol] + Urate [cytosol] | several | - | - | -

Genes: WP_093392264.1, WP_093393549.1, WP_093393847.1, WP_093396991.1, WP_093394326.1, WP_093397447.1, WP_093397635.1, WP_093391997.1, WP_093391365.1, WP_093393150.1, WP_093392356.1, WP_093391857.1, WP_093393376.1, WP_093393921.1, WP_093392539.1, WP_093392542.1, WP_093392544.1, WP_093392546.1, WP_093392548.1, WP_093392550.1, WP_093392875.1, WP_093396591.1, WP_093391943.1, WP_093392858.1, WP_093396072.1, WP_093392017.1, WP_093391961.1, WP_093391962.1, WP_093391963.1, WP_093391964.1, WP_093391965.1, WP_093391966.1, WP_093391608.1, WP_093392299.1, WP_093396389.1, WP_093395073.1